Chitobiose Degradation (PW492175)

Organism: Campylobacter upsaliensis JV21
Category: Metabolic
Propagated by homology from PW002042

Summary:
Diacetylchitobiose (also known as N,N'-diacetylchitobiose and chitobiose) is a sole source of carbon for E.coli. PTS system mannitol-specific EIICBA component facilitates the imports of diacetylchitobiose as well as the phosphorylation to diacetylchitobiose 6'-phosphate. Later on, diacetylchitobiose 6'-phosphate is hydrolyzed to N-monoacetylchitobiose 6'-phosphate, which also produce acetic acid. N-monoacetylchitobiose 6'-phosphate undergoes further hydrolyzation to form N-Acetyl-D-Glucosamine 6-Phosphate and glucosamine by monoacetylchitobiose-6-phosphate hydrolase.

Proteins:
Membrane protein; Tryptophan--tRNA ligase; Na(+)/H(+) antiporter nhaA

Genes in the diagram:
HMPREF9400_0209, trpS, HMPREF9400_0110, nhaA

Compounds and other labels in the diagram:
Acetic acid; Diacetylchitobiose; Diacetylchitobiose-6-phosphate; Glucosamine; N'-monoacetylchitobiose-6'-phosphate; N-Acetyl-D-Glucosamine 6-Phosphate; Protein; Water